Pantothenate and CoA biosynthesis - Rhizobium rosettiformans
KEGG pathway rros00770
Organism: Rhizobium rosettiformans (Prokaryotes > Bacteria > Alphaproteobacteria > Rhizobium)
Genes are placed on KEGG's reference pathway by orthology. The organism may not use every step.
Class: Metabolism > Metabolism of cofactors and vitamins

## Coenzyme A biosynthesis, pantothenate => CoA (module M00120, complete in this genome)
1. Pantothenate => D-4'-Phosphopantothenate. ATP + Pantothenate <=> ADP + D-4'-Phosphopantothenate (R03018, EC 2.7.1.33). Catalysed by type I pantothenate kinase: D4A92_06180.
2. D-4'-Phosphopantothenate => (R)-4'-Phosphopantothenoyl-L-cysteine. CTP + D-4'-Phosphopantothenate + L-Cysteine <=> CMP + Diphosphate + (R)-4'-Phosphopantothenoyl-L-cysteine (R04231, EC 6.3.2.5). Catalysed by phosphopantothenoylcysteine decarboxylase / phosphopantothenate---cysteine ligase: coaBC (D4A92_08445).
3. (R)-4'-Phosphopantothenoyl-L-cysteine => Pantetheine 4'-phosphate. (R)-4'-Phosphopantothenoyl-L-cysteine <=> Pantetheine 4'-phosphate + CO2 (R03269, EC 4.1.1.36). Catalysed by phosphopantothenoylcysteine decarboxylase / phosphopantothenate---cysteine ligase: coaBC.
4. Pantetheine 4'-phosphate <=> Dephospho-CoA. ATP + Pantetheine 4'-phosphate <=> Diphosphate + Dephospho-CoA (R03035, EC 2.7.7.3). Catalysed by pantetheine-phosphate adenylyltransferase: D4A92_17405.
5. Dephospho-CoA => CoA. ATP + Dephospho-CoA <=> ADP + CoA (R00130, EC 2.7.1.24). Catalysed by dephospho-CoA kinase: D4A92_06015.

## Pyrimidine degradation, uracil => beta-alanine, thymine => 3-aminoisobutanoate (module M00046, complete in this genome)
1. Uracil <=> 5,6-Dihydrouracil. 5,6-Dihydrouracil + NAD+ <=> Uracil + NADH + H+ (R00977, EC 1.3.1.1). Catalysed by dihydropyrimidine dehydrogenase (NAD+) subunit PreT: D4A92_21290; dihydropyrimidine dehydrogenase (NAD+) subunit PreA: preA (D4A92_21295).
2. 5,6-Dihydrouracil => 3-Ureidopropionate. 5,6-Dihydrouracil + H2O <=> 3-Ureidopropionate (R02269, EC 3.5.2.2). Catalysed by dihydropyrimidinase: hydA (D4A92_07740), hydA (D4A92_21335).
3. 3-Ureidopropionate => beta-Alanine. 3-Ureidopropionate + H2O <=> beta-Alanine + CO2 + Ammonia (R00905, EC 3.5.1.6). Catalysed by beta-ureidopropionase / N-carbamoyl-L-amino-acid hydrolase: D4A92_21320.
4. New starting compound: Thymine => (R)-5,6-Dihydrothymine. (R)-5,6-Dihydrothymine + NAD+ <=> Thymine + NADH + H+ (R11026, EC 1.3.1.1). Catalysed by dihydropyrimidine dehydrogenase (NAD+) subunit PreT: D4A92_21290; dihydropyrimidine dehydrogenase (NAD+) subunit PreA: preA.
5. (R)-5,6-Dihydrothymine => (R)-3-Ureidoisobutyrate. (R)-5,6-Dihydrothymine + H2O <=> (R)-3-Ureidoisobutyrate (R03055, EC 3.5.2.2). Catalysed by dihydropyrimidinase: hydA.
6. (R)-3-Ureidoisobutyrate => (R)-3-Amino-2-methylpropanoate. (R)-3-Ureidoisobutyrate + H2O <=> (R)-3-Amino-2-methylpropanoate + CO2 + Ammonia (R04666, EC 3.5.1.6). Catalysed by beta-ureidopropionase / N-carbamoyl-L-amino-acid hydrolase: D4A92_21320.

## Pantothenate biosynthesis, valine/L-aspartate => pantothenate (module M00119, partly present)
1. L-Valine <=> 3-Methyl-2-oxobutanoic acid. L-Valine + 2-Oxoglutarate <=> 3-Methyl-2-oxobutanoic acid + L-Glutamate (R01214, EC 2.6.1.42). Catalysed by branched-chain amino acid aminotransferase: D4A92_10575, D4A92_11880.
2. 3-Methyl-2-oxobutanoic acid => 2-Dehydropantoate. 5,10-Methylenetetrahydrofolate + 3-Methyl-2-oxobutanoic acid + H2O <=> Tetrahydrofolate + 2-Dehydropantoate (R01226, EC 2.1.2.11). Catalysed by 3-methyl-2-oxobutanoate hydroxymethyltransferase: panB (D4A92_19110), D4A92_23735.
3. 2-Dehydropantoate <=> (R)-Pantoate. Reaction R02472. No gene is listed for this step.
4. New starting compound: L-Aspartate => beta-Alanine. Reaction R00489. No gene is listed for this step.
5. (R)-Pantoate + beta-Alanine => Pantothenate. ATP + (R)-Pantoate + beta-Alanine <=> AMP + Diphosphate + Pantothenate (R02473, EC 6.3.2.1). Catalysed by pantoate--beta-alanine ligase: D4A92_19105.

## Further reactions
  3-Aminopropanal => beta-Alanine. 3-Aminopropanal + NAD+ + H2O <=> beta-Alanine + NADH + H+ (R00904, EC 1.2.1.3). Catalysed by aldehyde dehydrogenase (NAD+): D4A92_00160, D4A92_06675.
  Pantetheine 4'-phosphate <=> Dephospho-CoA. Dephospho-CoA + H2O <=> Pantetheine 4'-phosphate + AMP (R03036, EC 3.6.1.9). Catalysed by nucleoside triphosphate diphosphatase: D4A92_17270.
  CoA + Apo-[acyl-carrier protein] => Acyl-carrier protein + Adenosine 3',5'-bisphosphate. CoA + Apo-[acyl-carrier protein] <=> Adenosine 3',5'-bisphosphate + Acyl-carrier protein (R01625, EC 2.7.8.7). Catalysed by holo-[acyl-carrier protein] synthase: D4A92_14135, acpS (D4A92_24880).
  Pyruvate => (S)-2-Acetolactate. (S)-2-Acetolactate + CO2 <=> 2 Pyruvate (R00226, EC 2.2.1.6). Catalysed by acetolactate synthase I/II/III large subunit: D4A92_18975, D4A92_19425; acetolactate synthase I/III small subunit: D4A92_18970.
  (S)-2-Acetolactate => (R)-2,3-Dihydroxy-3-methylbutanoate. (R)-2,3-Dihydroxy-3-methylbutanoate + NADP+ <=> (S)-2-Acetolactate + NADPH + H+ (R04439, EC 1.1.1.86). Catalysed by ketol-acid reductoisomerase: ilvC (D4A92_18865).
  (R)-2,3-Dihydroxy-3-methylbutanoate => 3-Methyl-2-oxobutanoic acid. (R)-2,3-Dihydroxy-3-methylbutanoate <=> 3-Methyl-2-oxobutanoic acid + H2O (R04441, EC 4.2.1.9). Catalysed by dihydroxy-acid dehydratase: D4A92_15870.
  Pantetheine => Pantetheine 4'-phosphate. ATP + Pantetheine <=> ADP + Pantetheine 4'-phosphate (R02971, EC 2.7.1.33). Catalysed by type I pantothenate kinase: D4A92_06180.
  N-((R)-Pantothenoyl)-L-cysteine => (R)-4'-Phosphopantothenoyl-L-cysteine. ATP + N-((R)-Pantothenoyl)-L-cysteine <=> ADP + (R)-4'-Phosphopantothenoyl-L-cysteine (R04391, EC 2.7.1.33). Catalysed by type I pantothenate kinase: D4A92_06180.

## Compounds on the reference map, across all species
CoA; Pyruvate; L-Aspartate; Adenosine 3',5'-bisphosphate; L-Cysteine; beta-Alanine; Uracil; 3-Methyl-2-oxobutanoic acid; L-Valine; Acyl-carrier protein; 5,6-Dihydrouracil; (R)-Pantoate; Spermine; Pantetheine; Pantothenate; Dephospho-CoA; 2-Dehydropantoate; (R)-4-Dehydropantoate; (R)-3,3-Dimethylmalate; Pantetheine 4'-phosphate; 3-Ureidopropionate; D-4'-Phosphopantothenate; Apo-[acyl-carrier protein]; N-((R)-Pantothenoyl)-L-cysteine; (R)-2,3-Dihydroxy-3-methylbutanoate; (R)-4'-Phosphopantothenoyl-L-cysteine; 3-Aminopropanal; Pantothenol; (S)-2-Acetolactate; (R)-4-Phosphopantoate

## Modules complete in this genome
  Valine/isoleucine biosynthesis, pyruvate => valine / 2-oxobutanoate => isoleucine (M00019)
  Pyrimidine degradation, uracil => beta-alanine, thymine => 3-aminoisobutanoate (M00046)
  Coenzyme A biosynthesis, pantothenate => CoA (M00120)

## Related pathways
  Glycolysis / Gluconeogenesis; Pyrimidine metabolism; Alanine, aspartate and glutamate metabolism; Cysteine and methionine metabolism; Arginine and proline metabolism; beta-Alanine metabolism; Propanoate metabolism
